Target: Vwce
Organism: Rattus norvegicus (translated from human by orthology)
Identifier: A0A0G2JYM7

Regulation collected from pathway and interaction resources:
1. A0A0G2JSI8 regulates transcription of Vwce [HTRIdb; PMID 20610535]
2. A6HC66 regulates transcription of Vwce [HTRIdb; PMID 19828020]
3. Binding partners, no direction known: Nufip2 [HINT, IntAct; PMID 33961781, 21653829]